Clusters of the STRING functional association network
Organism: Callithrix jacchus
Each line gives the genes, then the name.

CACNG1, CACNA1C, CACNA1A, CACNA1E, CACNA1S, CACNA1D, CACNB1, CACNA1B, CACNB3, CACNA2D1, CACNA2D2, CACNB2, CACNB4 -> High voltage-gated calcium channel activity, and L-type voltage-gated calcium channel complex
CACNG1, CACNA1C, CACNA1S, CACNA1D, CACNB1, CACNA2D1, CACNA2D2, CACNB2 -> L-type voltage-gated calcium channel complex, and Voltage-dependent calcium channel, L-type, beta subunit
GRM5, F7HBH1_CALJA, SCN2A, SCN3A, GALNT3, SCN7A, SCN3B, CAMK2B, SCN10A, SCN5A, SCN1B, SCN8A, CALHM1, SCN4A, SCN9A, SCN2B, CAMK2A, SCN4B -> Voltage-gated sodium channel complex, and Domain of unknown function (DUF4440)
SCN2A, SCN3A, SCN3B, SCN8A, CALHM1, SCN9A, SCN2B -> Cytoplasmic domain of voltage-gated Na+ ion channel, and Sodium channel subunit beta-1/beta-3
F7HBH1_CALJA, SCN7A, SCN5A, SCN1B, SCN4B -> Voltage-gated sodium channel activity involved in cardiac muscle cell action potential, and Domain of unknown function (DUF4440)
CATSPER2, CATSPER3, CATSPERD, CATSPERE, CATSPERB, CATSPERZ, EFCAB9, CATSPER4, TMEM262, CATSPERG, CATSPER1, TMEM238L -> CatSper complex
CATSPER2, CATSPER3, CATSPERD, CATSPERB, CATSPER4, CATSPERG, CATSPER1 -> CatSper complex
H9KWI8_CALJA, TPCN1, FAM155B, FAM155A, F7IP77_CALJA, UNC79, NALCN, UNC80, FAM200B, LOC100398516, SLC8B1 -> Mixed, incl. NAADP-sensitive calcium-release channel activity, and Calcium export from the mitochondrion
FAM155B, FAM155A, UNC79, NALCN, UNC80 -> Mixed, incl. Positive regulation of synaptic transmission, cholinergic, and Behavioral response to ethanol
ADCY1, CLCN2, PCDHAC2, CACNA1G, KCNC2 -> Mixed, incl. Cadherin, C-terminal catenin-binding domain, and Cell differentiation involved in salivary gland development
ABCB5, KCNU1, KCNQ4, LOC100395919, ABCC6, HCN3, ABCC8, KCNQ5, KCNQ1, KCNE4, ABCC11, KCNMB3, KCNMB2, F6PYL6_CALJA, KCNN4, KCNN2, KCNJ12, KCNJ16, KCNN1, KCNMA1, KCNN3, KCNH2, KCNJ2, HCN2, HCN1, KCNJ4, TBX18, AKAP9, KCNE3, ABCC9, KCNE5, KCNJ8, KCNJ11, KCNJ10, KCNT1, SHOX2, KCNJ15, KCNJ14, HCN4, KCNJ13, KCNE1, ENSCJAP00000072705, KCNK5, KCNMB1, KCNMB4, KCNE2 -> Potassium channel activity
ABCB5, KCNQ4, LOC100395919, ABCC6, HCN3, ABCC8, KCNQ5, KCNQ1, KCNE4, ABCC11, KCNN4, KCNJ12, KCNJ16, KCNH2, KCNJ2, HCN2, HCN1, KCNJ4, TBX18, AKAP9, KCNE3, ABCC9, KCNE5, KCNJ8, KCNJ11, KCNJ10, SHOX2, KCNJ15, KCNJ14, HCN4, KCNJ13, KCNE1, KCNK5, KCNE2 -> Potassium ion import across plasma membrane, and Phase 3 - rapid repolarisation
ABCB5, KCNQ4, LOC100395919, ABCC6, ABCC8, KCNQ5, KCNQ1, KCNE4, ABCC11, KCNN4, KCNJ12, KCNJ16, KCNH2, KCNJ2, KCNJ4, AKAP9, KCNE3, ABCC9, KCNE5, KCNJ8, KCNJ11, KCNJ10, KCNJ15, KCNJ14, KCNJ13, KCNE1, KCNK5, KCNE2 -> Inward rectifier potassium channel activity, and Phase 3 - rapid repolarisation
KCNQ4, KCNQ5, KCNQ1, KCNE4, ABCC11, KCNN4, KCNJ12, KCNH2, KCNJ2, KCNJ4, AKAP9, KCNE3, KCNE5, KCNJ14, KCNJ13, KCNE1, KCNK5, KCNE2 -> Phase 3 - rapid repolarisation, and Classical Kir channels
KCNQ4, KCNQ5, KCNQ1, KCNE4, KCNJ12, KCNH2, KCNJ2, KCNJ4, AKAP9, KCNE5, KCNJ14, KCNE1, KCNE2 -> Phase 3 - rapid repolarisation, and Classical Kir channels
KCNQ1, KCNH2, AKAP9, KCNE1, KCNE2 -> Phase 3 - rapid repolarisation
KCNQ4, KCNQ5, KCNJ12, KCNJ2, KCNJ4, KCNJ14 -> Classical Kir channels, and Potassium channel, voltage dependent, KCNQ
ABCC11, KCNN4, KCNE3, KCNJ13, KCNK5 -> Mixed, incl. Basolateral part of cell, and Calmodulin-binding domain
ABCB5, LOC100395919, ABCC6, ABCC8, KCNJ16, ABCC9, KCNJ8, KCNJ11, KCNJ10, KCNJ15 -> ATP sensitive Potassium channels, and Potassium channel, inwardly rectifying, Kir
ABCB5, ABCC8, ABCC9, KCNJ8, KCNJ11 -> ATP sensitive Potassium channels
HCN3, HCN2, HCN1, TBX18, SHOX2, HCN4 -> HCN channels, and Sinoatrial node cell development
KCNU1, KCNMB3, KCNMB2, KCNN2, KCNN1, KCNMA1, KCNN3, KCNT1, KCNMB1, KCNMB4 -> Ca2+ activated K+ channels
KCNU1, KCNMA1, KCNN3, KCNMB1, KCNMB4 -> Potassium channel, calcium-activated, BK, beta subunit, and Calcium-activated BK potassium channel alpha subunit
F7GYC0_CALJA, TRPM6, TRPM1, TRPM7, ASIC5, TRPC1, GPR6, TRPC7, NUDT9, PKD2L2, MCOLN2, MCOLN3, TRPC5, TRPV1, TRPA1, MCOLN1, TRPV4, ASIC4, TRPV2, CACNA1H, TRPM5, PKD1L3, F6W857_CALJA, STIM1, ORAI2, ORAI1, PKD2L1, TRPC4, TRPV6, PRKCH, ASIC3, F7INK9_CALJA, ASIC1, TRPM8, PKDREJ, ORAI3, TRPM4, TRPC3, TRPM3, CACNA1I, TRPC6, TMEM150C, XNDC1N, GPR4, PKD1L1, ENSCJAP00000074928, ENSCJAP00000074997, ASIC2, ENSCJAP00000078142, STIM2 -> TRP channels, and Sensory perception of sour taste
F7GYC0_CALJA, TRPM6, TRPM1, TRPM7, TRPC1, GPR6, TRPC7, NUDT9, PKD2L2, MCOLN2, MCOLN3, TRPC5, TRPV1, TRPA1, MCOLN1, TRPV4, TRPV2, CACNA1H, TRPM5, PKD1L3, F6W857_CALJA, STIM1, ORAI2, ORAI1, PKD2L1, TRPC4, TRPV6, PRKCH, F7INK9_CALJA, TRPM8, PKDREJ, ORAI3, TRPM4, TRPC3, TRPM3, CACNA1I, TRPC6, XNDC1N, GPR4, PKD1L1, ENSCJAP00000074928, ENSCJAP00000074997, STIM2 -> TRP channels, and Store-operated calcium entry
F7GYC0_CALJA, TRPM6, TRPM1, TRPM7, TRPC1, TRPC7, NUDT9, MCOLN2, MCOLN3, TRPC5, TRPV1, TRPA1, MCOLN1, TRPV4, TRPV2, CACNA1H, F6W857_CALJA, STIM1, ORAI2, ORAI1, TRPC4, TRPV6, PRKCH, F7INK9_CALJA, TRPM8, ORAI3, TRPM4, TRPC3, TRPM3, CACNA1I, TRPC6, XNDC1N, ENSCJAP00000074928, ENSCJAP00000074997, STIM2 -> TRP channels, and Store-operated calcium entry
TRPM6, TRPM7, TRPC1, TRPC7, MCOLN2, MCOLN3, TRPC5, TRPV1, TRPA1, MCOLN1, TRPV2, CACNA1H, F6W857_CALJA, STIM1, ORAI2, ORAI1, TRPC4, TRPV6, F7INK9_CALJA, TRPM8, ORAI3, TRPM4, TRPC3, TRPM3, CACNA1I, TRPC6, XNDC1N, ENSCJAP00000074997, STIM2 -> TRP channels, and Store-operated calcium entry
TRPM6, TRPM7, MCOLN2, MCOLN3, TRPV1, TRPA1, MCOLN1, TRPV2, TRPV6, TRPM8, TRPM4, TRPC3, TRPM3, TRPC6, ENSCJAP00000074997 -> TRP channels
TRPM6, TRPM7, TRPV2, TRPV6, TRPM4, TRPC3, TRPC6 -> Mixed, incl. TRPM, tetramerisation domain, and Transient receptor potential cation channel subfamily V
TRIT1, LRRC47, QARS1, HEMK1, WARS2, TARS2, MARS, OLA1, F7DSR4_CALJA, GARS1, DARS2, GTPBP3, MTO1, CARS, DARS1, GTPBP6, SARS2, CARS2, COX18, KARS1, AARS1, AIMP2, RARS1, AIMP1, GFM2, TARS3, MTRF1, TMEM179B, TARS1, GUF1, ERGIC1, TACO1, VARS2, IARS1, LARS1, FARS2, YARS1, IARS2, ERGIC3, PTRH1, ERGIC2, HARS1, EARS2, FARSA, HARS2, RARS2, EEF1E1, AARS2, MARS2, TRMU, SLC1A4, ENSCJAP00000065671, LARS2, MTRF1L, WARS, FARSB, EPRS1 -> tRNA Aminoacylation, and Endoplasmic reticulum vesicle transporter
TRPC1, TRPC5, CACNA1H, STIM1, ORAI2, ORAI1, TRPC4, ORAI3, CACNA1I, STIM2 -> Store-operated calcium channel activity, and Low voltage-gated calcium channel activity
TRPC1, TRPC5, CACNA1H, TRPC4, CACNA1I -> Transient receptor ion channel domain, and Low voltage-gated calcium channel activity
LRRC47, QARS1, HEMK1, WARS2, TARS2, MARS, OLA1, GARS1, DARS2, CARS, DARS1, SARS2, CARS2, KARS1, AARS1, AIMP2, RARS1, AIMP1, GFM2, TARS3, MTRF1, TMEM179B, TARS1, GUF1, TACO1, VARS2, IARS1, LARS1, FARS2, YARS1, IARS2, PTRH1, HARS1, EARS2, FARSA, HARS2, RARS2, EEF1E1, AARS2, MARS2, SLC1A4, ENSCJAP00000065671, LARS2, MTRF1L, WARS, FARSB, EPRS1 -> tRNA Aminoacylation, and Peptide chain release factor
STIM1, ORAI2, ORAI1, ORAI3, STIM2 -> Store-operated calcium entry
LRRC47, QARS1, WARS2, TARS2, MARS, GARS1, DARS2, CARS, DARS1, SARS2, CARS2, KARS1, AARS1, AIMP2, RARS1, AIMP1, TARS3, TMEM179B, TARS1, VARS2, IARS1, LARS1, FARS2, YARS1, IARS2, HARS1, EARS2, FARSA, HARS2, RARS2, EEF1E1, AARS2, MARS2, SLC1A4, ENSCJAP00000065671, LARS2, WARS, FARSB, EPRS1 -> tRNA Aminoacylation
PKD2L2, TRPM5, PKD1L3, PKD2L1, PKDREJ, PKD1L1 -> Polycystin domain, and Detection of chemical stimulus involved in sensory perception of sour taste
LRRC47, QARS1, WARS2, TARS2, MARS, GARS1, DARS2, DARS1, SARS2, KARS1, AARS1, AIMP2, RARS1, AIMP1, TARS3, TARS1, VARS2, IARS1, LARS1, FARS2, YARS1, IARS2, EARS2, FARSA, RARS2, EEF1E1, AARS2, MARS2, ENSCJAP00000065671, LARS2, WARS, FARSB, EPRS1 -> tRNA Aminoacylation
ASIC5, ASIC4, ASIC3, ASIC1, ENSCJAP00000078142 -> Epithelial sodium channel
LRRC47, QARS1, MARS, DARS2, DARS1, KARS1, AIMP2, RARS1, AIMP1, VARS2, IARS1, LARS1, FARS2, YARS1, IARS2, EARS2, FARSA, RARS2, EEF1E1, MARS2, ENSCJAP00000065671, LARS2, FARSB, EPRS1 -> tRNA Aminoacylation
GABRQ, CDK15, KCNK17, KCNK16, FSIP2, KCNK6, HEATR6, KCNK2, KCNK9, KCNK4, KRT76, GALNT17, KCNK10, CLMP, KCNK3, KCNK12, KCNK15, KCNK13 -> Stabilization of membrane potential, and Choline-phosphate cytidylyltransferase activity
